Pathway: Glutathione metabolism - Azospira inquinata
KEGG pathway aiq00480
Organism: Azospira inquinata (Prokaryotes > Bacteria > Betaproteobacteria > Azospira)
Genes are placed on KEGG's reference pathway by orthology. The organism may not use every step.
Only part of this genome's gene assignments is listed here.
Class: Metabolism > Metabolism of other amino acids

## Glutathione biosynthesis, glutamate => glutathione (module M00118, complete in this genome)
1) L-Glutamate => gamma-L-Glutamyl-L-cysteine. ATP + L-Glutamate + L-Cysteine <=> ADP + Orthophosphate + gamma-L-Glutamyl-L-cysteine (R00894, EC 6.3.2.2). Catalysed by glutamate---cysteine ligase: gshA (Azoinq_06535).
2) gamma-L-Glutamyl-L-cysteine => Glutathione. ATP + gamma-L-Glutamyl-L-cysteine + Glycine <=> ADP + Orthophosphate + Glutathione (R00497, EC 6.3.2.3). Catalysed by glutathione synthase: gshB (Azoinq_06530).

## Further reactions
  Glutathione => Glutathione disulfide. Hydrogen peroxide + 2 Glutathione <=> Glutathione disulfide + 2 H2O (R00274, EC 1.11.1.9). Catalysed by glutathione peroxidase: Azoinq_00620.
  Glutathione => Cys-Gly + L-Glutamate. Glutathione + H2O <=> Cys-Gly + L-Glutamate (R00494, EC 3.4.19.13). Catalysed by gamma-glutamyltranspeptidase / glutathione hydrolase: ggt (Azoinq_08795).
  Cys-Gly => Glycine + L-Cysteine. Cys-Gly + H2O <=> L-Cysteine + Glycine (R00899, EC 3.4.11.1, 3.4.11.2). Catalysed by leucyl aminopeptidase: Azoinq_03225; aminopeptidase N: pepN (Azoinq_11810).
  Glutathione + L-Amino acid => (5-L-Glutamyl)-L-amino acid + Cys-Gly. Glutathione + L-Amino acid <=> Cys-Gly + (5-L-Glutamyl)-L-amino acid (R01262, EC 2.3.2.2). Catalysed by gamma-glutamyltranspeptidase / glutathione hydrolase: ggt.
  RX + Glutathione => R-S-Glutathione. RX + Glutathione <=> Halide + R-S-Glutathione (R03522, EC 2.5.1.18). Catalysed by glutathione S-transferase: Azoinq_02670, Azoinq_05610, Azoinq_07360.
  R-S-Glutathione => R-S-Cysteinylglycine + L-Glutamate. R-S-Glutathione + H2O <=> R-S-Cysteinylglycine + L-Glutamate (R03916, EC 2.3.2.2). Catalysed by gamma-glutamyltranspeptidase / glutathione hydrolase: ggt.
  R-S-Cysteinylglycine => S-Substituted L-cysteine + Glycine. R-S-Cysteinylglycine + H2O <=> S-Substituted L-cysteine + Glycine (R04951, EC 3.4.11.1, 3.4.11.2). Catalysed by leucyl aminopeptidase: Azoinq_03225; aminopeptidase N: pepN.
  NADP+ => NADPH. Isocitrate + NADP+ <=> 2-Oxoglutarate + CO2 + NADPH + H+ (R00267, EC 1.1.1.42). Catalysed by isocitrate dehydrogenase: icd (Azoinq_11405), Azoinq_11410.
  Putrescine => Spermidine. S-Adenosylmethioninamine + Putrescine <=> 5'-Methylthioadenosine + Spermidine (R01920, EC 2.5.1.16). Catalysed by spermidine synthase: Azoinq_02405.
  Cadaverine => Aminopropylcadaverine. S-Adenosylmethioninamine + Cadaverine <=> 5'-Methylthioadenosine + Aminopropylcadaverine (R08359, EC 2.5.1.16). Catalysed by spermidine synthase: Azoinq_02405.

## Modules complete in this genome
  Glutathione biosynthesis, glutamate => glutathione (M00118)
